Organism: Roseibium marinum. Proteins placed by automatic annotation (unreviewed entries).

Sub-pathway: N-formimidoyl-L-glutamate from L-histidine
Step 1 of 3: histidine ammonia-lyase (EC 4.3.1.3). Genes: hutH (CLV41_110115, A0A2S3UN47)
  L-histidine = trans-urocanate + NH4(+) [RHEA:21232]
Step 2 of 3: urocanate hydratase (EC 4.2.1.49). Genes: hutU (CLV41_110117, A0A2S3UNH8)
  4-imidazolone-5-propanoate = trans-urocanate + H2O [RHEA:13101]
Step 3 of 3: imidazolonepropionase (EC 3.5.2.7). Genes: hutI (CLV41_110114, A0A2S3UNF2)
  4-imidazolone-5-propanoate + H2O = N-formimidoyl-L-glutamate [RHEA:23660]

Pathway: L-histidine degradation into L-glutamate (amino-acid degradation) in Roseibium marinum.
